# Mybl1
Organism: Rattus norvegicus (translated from human by orthology)
Evidence: text mining, prediction, high-throughput screens or automatic expansion of pathway diagrams; not curated as such by hand
Identifier: A0A8I6AI21

Text-mined or predicted regulation:
Myc (Myc proto-oncogene protein) induces transcription of Mybl1 [GEREDB; PMID 9322889]
Transcription factors without a cited paper, each regulates transcription of Mybl1: A0A8I5ZMQ8, Ets1, Foxa1, Foxp1, Mitf, Tfap2c, Tp53 [PAZAR, DoRothEA confidence D]; A6HL66, A6IQQ6, A6KIC0, Kmt2b, Six5, Snapc4, Tgif2 [ReMap, DoRothEA confidence D]; E2f4 [PAZAR, ReMap, DoRothEA confidence B]; Ets2 [RegNetwork, TRED, DoRothEA confidence D]